DTTP biosynthesis in Stagnimonas aquatica

Class: Pyrimidine metabolism. Proteins placed by automatic annotation (unreviewed entries).

Member: thymidylate synthase (EC 2.1.1.45). Genes: thyA (ED208_11755, A0A3N0V909)
  dUMP + (6R)-5,10-methylene-5,6,7,8-tetrahydrofolate = 7,8-dihydrofolate + dTMP [RHEA:12104]
